Organism: Homo sapiens
Evidence: text mining, prediction, high-throughput screens or automatic expansion of pathway diagrams; not curated as such by hand

Text-mined or predicted regulation:
- Transcription factors without a cited paper, each regulates transcription of [this gene product]: CTCF, GATA3 [PAZAR, DoRothEA confidence D]; SATB1 [ReMap, DoRothEA confidence D]

Intercellular roles and location: cell surface, plasma membrane, receptor, transmembrane

Target: OR3A4P
Identifier: P47883
Protein name: Putative olfactory receptor 3A4